Target: Trex1
Organism: Mus musculus (translated from human by orthology)
Evidence: text mining, prediction, high-throughput screens or automatic expansion of pathway diagrams; not curated as such by hand
Identifier: Q91XB0
Protein name: Three-prime repair exonuclease 1

Text-mined or predicted regulation:
1. Cdk1 (Cyclin-dependent kinase 1) acts on Trex1 [REACH, Sparser; PMID 28297665]
2. Ywhag (14-3-3 protein gamma) acts on Trex1 [Sparser; PMID 28297665]
3. Transcription factors without a cited paper, each regulates transcription of Trex1: Ctcf, E2f4, Ets1, Mitf, Tfap2c [PAZAR, DoRothEA confidence D]; Foxj2 [ReMap, DoRothEA confidence D]; Rad21 [ENCODE-proximal]; Spi1 [ENCODE-proximal, PAZAR, DoRothEA confidence D]
4. Phosphorylation at Ser261 by Ywhag [Sparser; PMID 28297665]